Organism: Manihot esculenta
Source: MapMan bin assignment (MapMan store resource 540)

Genes assigned to this bin (1):
- manes.14g071800

MapMan bin: Cellular respiration > oxidative phosphorylation > cytochrome c oxidase complex > accessory assembly components > component COX14
Identifier: 2.4.5.3.2
Parent bin: Cellular respiration > oxidative phosphorylation > cytochrome c oxidase complex > accessory assembly components
